Organism: Nonomuraea rubra. Proteins placed by automatic annotation (unreviewed entries).

Member: N-acylneuraminate cytidylyltransferase (EC 2.7.7.43). Genes: HD593_007243 (A0A7X0U2A9)
  an N-acylneuraminate + CTP = a CMP-N-acyl-beta-neuraminate + diphosphate [RHEA:11344]

Pathway: N-acetylneuraminate metabolism (amino-sugar metabolism) in Nonomuraea rubra.
